Malonyl-CoA biosynthesis in Lacibacter sediminis

Class: Lipid metabolism. Proteins placed by automatic annotation (unreviewed entries).

Sub-pathway: malonyl-CoA from acetyl-CoA
Step 1 of 1: biotin carboxylase (EC 6.3.4.14). Genes: accC (H4075_14475, A0A7G5XCS7)
  N(6)-biotinyl-L-lysyl-[protein] + hydrogencarbonate + ATP = N(6)-carboxybiotinyl-L-lysyl-[protein] + ADP + phosphate + H(+) [RHEA:13501]
Step 1 of 1: acetyl-CoA carboxytransferase (EC 2.1.3.15). Genes: accD (H4075_11855, A0A7G5XBD8), accA (H4075_06180, A0A7G5XJX8)
  N(6)-carboxybiotinyl-L-lysyl-[protein] + acetyl-CoA = N(6)-biotinyl-L-lysyl-[protein] + malonyl-CoA [RHEA:54728]
